Pathway: Vitamin B6 metabolism - Xenorhabdus bovienii CS03
KEGG pathway xbv00750
Organism: Xenorhabdus bovienii CS03 (Prokaryotes > Bacteria > Enterobacteria > Xenorhabdus)
The steps and any description are KEGG's general ones. This genome's genes are matched to them by orthology.
Class: Metabolism > Metabolism of cofactors and vitamins

[Pyridoxal phosphate biosynthesis, erythrose-4P => pyridoxal-P (module M00124, complete in this genome)]
(1) D-Erythrose 4-phosphate <=> 4-Phospho-D-erythronate. D-Erythrose 4-phosphate + NAD+ + H2O <=> 4-Phospho-D-erythronate + NADH + H+ (R01825, EC 1.2.1.72). Catalysed by D-erythrose 4-phosphate dehydrogenase: epd (XBW1_1440).
(2) 4-Phospho-D-erythronate <=> 2-Oxo-3-hydroxy-4-phosphobutanoate. 4-Phospho-D-erythronate + NAD+ <=> 2-Oxo-3-hydroxy-4-phosphobutanoate + NADH + H+ (R04210, EC 1.1.1.290). Catalysed by erythronate-4-phosphate dehydrogenase: pdxB (XBW1_3113).
(3) 2-Oxo-3-hydroxy-4-phosphobutanoate <=> O-Phospho-4-hydroxy-L-threonine. O-Phospho-4-hydroxy-L-threonine + 2-Oxoglutarate <=> 2-Oxo-3-hydroxy-4-phosphobutanoate + L-Glutamate (R05085, EC 2.6.1.52). Catalysed by phosphoserine aminotransferase: serC (XBW1_3326).
(4) O-Phospho-4-hydroxy-L-threonine => 2-Amino-3-oxo-4-phosphonooxybutyrate. O-Phospho-4-hydroxy-L-threonine + NAD+ <=> 2-Amino-3-oxo-4-phosphonooxybutyrate + NADH + H+ (R05681, EC 1.1.1.262). Catalysed by 4-hydroxythreonine-4-phosphate dehydrogenase: pdxA (XBW1_0687).
(5) 2-Amino-3-oxo-4-phosphonooxybutyrate => 3-Amino-2-oxopropyl phosphate. 2-Amino-3-oxo-4-phosphonooxybutyrate <=> 3-Amino-2-oxopropyl phosphate + CO2 (R07406, EC 1.1.1.262). Catalysed by 4-hydroxythreonine-4-phosphate dehydrogenase: pdxA.
(6) 3-Amino-2-oxopropyl phosphate => Pyridoxine phosphate. 3-Amino-2-oxopropyl phosphate + 1-Deoxy-D-xylulose 5-phosphate <=> Pyridoxine phosphate + Orthophosphate + 2 H2O (R05838, EC 2.6.99.2). Catalysed by pyridoxine 5-phosphate synthase: pdxJ (XBW1_1666).
(7) Pyridoxine phosphate => Pyridoxal phosphate. Pyridoxine phosphate + Oxygen <=> Hydrogen peroxide + Pyridoxal phosphate (R00278, EC 1.4.3.5). Catalysed by pyridoxamine 5'-phosphate oxidase: pdxH (XBW1_2969).

[Further reactions]
  O-Phospho-4-hydroxy-L-threonine => 4-Hydroxy-L-threonine. O-Phospho-4-hydroxy-L-threonine + H2O <=> 4-Hydroxy-L-threonine + Orthophosphate (R05086, EC 4.2.3.1). Catalysed by threonine synthase: thrC (XBW1_1096).
  Pyridoxal => Pyridoxal phosphate. ATP + Pyridoxal <=> ADP + Pyridoxal phosphate (R00174, EC 2.7.1.35). Catalysed by pyridoxine kinase: pdxY (XBW1_2967).
  Pyridoxine <=> Pyridoxal. Pyridoxine + Oxygen <=> Pyridoxal + Hydrogen peroxide (R01711, EC 1.4.3.5). Catalysed by pyridoxamine 5'-phosphate oxidase: pdxH.
  Pyridoxine => Pyridoxine phosphate. ATP + Pyridoxine <=> ADP + Pyridoxine phosphate (R01909, EC 2.7.1.35). Catalysed by pyridoxine kinase: pdxY.
  Pyridoxamine phosphate => Pyridoxal phosphate. Pyridoxamine phosphate + H2O + Oxygen <=> Pyridoxal phosphate + Ammonia + Hydrogen peroxide (R00277, EC 1.4.3.5). Catalysed by pyridoxamine 5'-phosphate oxidase: pdxH.
  Pyridoxamine <=> Pyridoxal. Pyridoxamine + H2O + Oxygen <=> Pyridoxal + Ammonia + Hydrogen peroxide (R01710, EC 1.4.3.5). Catalysed by pyridoxamine 5'-phosphate oxidase: pdxH.
  Pyridoxamine => Pyridoxamine phosphate. ATP + Pyridoxamine <=> ADP + Pyridoxamine phosphate (R02493, EC 2.7.1.35). Catalysed by pyridoxine kinase: pdxY.

[Compounds on the reference map, across all species]
Pyridoxal phosphate; L-Glutamine; D-Ribose 5-phosphate; D-Glyceraldehyde 3-phosphate; Succinate semialdehyde; Pyridoxal; Glycolaldehyde; D-Erythrose 4-phosphate; Pyridoxine; Pyridoxamine; Pyridoxine phosphate; Pyridoxamine phosphate; 4-Pyridoxate; 4-Pyridoxolactone; 2-(Acetamidomethylene)succinate; 3-Hydroxy-2-methylpyridine-5-carboxylate; 4-Phospho-D-erythronate; 2-(Hydroxymethyl)-4-oxobutanoate; 3-Hydroxy-2-methylpyridine-4,5-dicarboxylate; 2-(Hydroxymethyl)-3-(acetamidomethylene)succinate; 3-Hydroxy-4-hydroxymethyl-2-methylpyridine-5-carboxylate; 2-Methyl-3-hydroxy-5-formylpyridine-4-carboxylate; Isopyridoxal; 5-Pyridoxolactone; 2-Oxo-3-hydroxy-4-phosphobutanoate; O-Phospho-4-hydroxy-L-threonine; 4-Hydroxy-L-threonine; 2-Amino-3-oxo-4-phosphonooxybutyrate; 3-Amino-2-oxopropyl phosphate

[Modules complete in this genome]
  Pyridoxal phosphate biosynthesis, erythrose-4P => pyridoxal-P (M00124)

[Related pathways]
  Glycolysis / Gluconeogenesis; Pentose phosphate pathway; Glyoxylate and dicarboxylate metabolism; Butanoate metabolism; Thiamine metabolism
